Phosphotransferase system (PTS) - Stackebrandtia nassauensis
KEGG pathway sna02060
Organism: Stackebrandtia nassauensis (Prokaryotes > Bacteria > Actinomycetota > Stackebrandtia)
The steps and any description are KEGG's general ones. This genome's genes are matched to them by orthology.
Class: Environmental Information Processing > Membrane transport

The phosphoenolpyruvate (PEP)-dependent phosphotransferase system (PTS) is a major mechanism used by bacteria for uptake of carbohydrates, particularly hexoses, hexitols, and disaccharides, where the source of energy is from PEP. The PTS consists of two general components, enzyme I (EI) and histidine phosphocarrier protein (HPr), and of membrane-bound sugar specific permeases (enzymes II). Each enzyme II (EII) complex consists of one or two hydrophobic integral membrane domains (domains C and D) and two hydrophilic domains (domains A and B). EII complexes may exist as distinct proteins or as a single multidomain protein. The PTS catalyzes the uptake of carbohydrates and their conversion into their respective phosphoesters during transport. There are four successive phosphoryl transfers in the PTS. Initial autophosphorylation of EI, using PEP as a substrate, is followed by transfer of the phosphoryl group from EI to HPr. EIIA catalyzes the self-phosphoryl transfer from HPr after which the phosphoryl group is transferred to histidine or cysteine residues of EIIB. The sugar is transported through the membrane-bound EIIC and is phosphorylated by the appropriate sugar-specific EIIB.

Interactions and regulation (reference wiring, genes placed by orthology)
Snas_2147 [ptsI] activates Snas_1223 [ptsH]/Snas_2146 [ptsH] by phosphorylation.
Snas_1223 [ptsH]/Snas_2146 [ptsH] activates Snas_2144 [cmtB]/Snas_2143 [mtlA] by phosphorylation.
Snas_2144 [cmtB]/Snas_2143 [mtlA] is linked to D-Mannitol 1-phosphate (relation type not given).
Snas_2142 [fruK] is linked to beta-D-Fructose 1,6-bisphosphate (relation type not given).
Mannitol is linked to Snas_2144 [cmtB]/Snas_2143 [mtlA] (relation type not given).

Genes
Snas_1223: Phosphotransferase system, phosphocarrier protein HPr [K02784]
Snas_2142: 1-phosphofructokinase [K00882; EC 2.7.1.56]
Snas_2143: PTS system, mannitol-specific IIC subunit [K02800; EC 2.7.1.197]
Snas_2144: phosphoenolpyruvate-dependent sugar phosphotransferase system EIIA 2 [K02798; EC 2.7.1.197]
Snas_2146: Phosphotransferase system, phosphocarrier protein HPr [K02784]
Snas_2147: phosphoenolpyruvate-protein phosphotransferase [K08483; EC 2.7.3.9]

Compounds on the reference map, across all species
Pyruvate; D-Glucose; Ascorbate; Phosphoenolpyruvate; Sucrose; D-Glucose 6-phosphate; D-Fructose; D-Galactose; N-Acetyl-D-glucosamine; D-Mannose; Cellobiose; Maltose; Lactose; D-Mannose 6-phosphate; D-Glucosamine; D-Glucosamine 6-phosphate; D-Fructose 1,6-bisphosphate; N-Acetyl-D-glucosamine 6-phosphate; Mannitol; D-Mannitol 1-phosphate; alpha,alpha'-Trehalose 6-phosphate; Nitrogen; D-Sorbitol; alpha,alpha-Trehalose; D-Fructose 1-phosphate; Sorbitol 6-phosphate; D-Galactose 6-phosphate; N-Acetyl-D-galactosamine; Salicin; Sorbose; Chitobiose; Galactitol; D-Glucoside; D-Galactosamine; N-Acetylmuramate; Sorbose 1-phosphate; Maltose 6'-phosphate; 2-Amino-2-deoxy-D-gluconate; 6-Phospho-beta-D-glucosyl-(1,4)-D-glucose; Lactose 6'-phosphate; Arbutin; Arbutin 6-phosphate; Salicin 6-phosphate; Galactitol 1-phosphate; N-Acetyl-D-galactosamine 6-phosphate; D-Galactosamine 6-phosphate; 2-O-(alpha-D-Mannosyl)-D-glycerate; L-Ascorbate 6-phosphate; Fructoselysine; Fructoselysine 6-phosphate; Sucrose 6-phosphate; N-Acetylmuramic acid 6-phosphate; 2-O-(6-Phospho-alpha-mannosyl)-D-glycerate; D-Glucosaminate-6-phosphate; Glucoselysine; Glucoselysine-6-phosphate; N,N'-Diacetylchitobiose 6'-phosphate

Related pathways
Fructose and mannose metabolism
